Organism: Triticum turgidum
Source: MapMan bin assignment (PLAZA 5.0)

Genes assigned to this bin (35):
TRITD1Av1G056550, TRITD1Av1G198630, TRITD1Bv1G015760, TRITD1Bv1G015800, TRITD1Bv1G015950, TRITD1Bv1G015990, TRITD1Bv1G016640, TRITD1Bv1G064900, TRITD1Bv1G188220, TRITD3Av1G182390, TRITD3Bv1G161580, TRITD4Av1G007010, TRITD4Av1G202690, TRITD4Av1G202700, TRITD4Av1G202710, TRITD4Av1G202720, TRITD4Av1G202730, TRITD4Av1G202740, TRITD4Av1G202760, TRITD4Av1G202790, TRITD4Av1G202810, TRITD4Av1G259450, TRITD4Av1G259510, TRITD4Bv1G002110, TRITD4Bv1G002310,
TRITD4Bv1G002400, TRITD4Bv1G002410, TRITD4Bv1G002450, TRITD4Bv1G167150, TRITD5Bv1G193460, TRITD6Av1G003340, TRITD6Av1G212950, TRITD6Bv1G004410, TRITD6Bv1G004790, TRITD7Av1G002810

MapMan bin: Phytohormone action > cytokinin > perception and signal transduction > signal transducer (AHP)
Identifier: 11.4.2.2
Parent bin: Phytohormone action > cytokinin > perception and signal transduction
